Alanine, aspartate and glutamate metabolism - Piscirickettsia salmonis
KEGG pathway psal00250
Organism: Piscirickettsia salmonis (Prokaryotes > Bacteria > other Gammaproteobacteria > Piscirickettsia)
The steps and any description are KEGG's general ones. This genome's genes are matched to them by orthology.
Class: Metabolism > Amino acid metabolism

Reactions:
Succinate semialdehyde => Succinate. Succinate semialdehyde + NAD+ + H2O <=> Succinate + NADH + H+ (R00713, EC 1.2.1.16). Catalysed by succinate-semialdehyde dehydrogenase / glutarate-semialdehyde dehydrogenase: PSLF89_1671.
Succinate semialdehyde => Succinate. Succinate semialdehyde + NADP+ + H2O <=> Succinate + NADPH + H+ (R00714, EC 1.2.1.16, 1.2.1.79). Catalysed by succinate-semialdehyde dehydrogenase / glutarate-semialdehyde dehydrogenase: PSLF89_1671.
L-Glutamate <=> Ammonia + 2-Oxoglutarate. L-Glutamate + NAD+ + H2O <=> 2-Oxoglutarate + Ammonia + NADH + H+ (R00243, EC 1.4.1.2). Catalysed by glutamate dehydrogenase: PSLF89_2806.
L-Glutamate => L-Glutamine. ATP + L-Glutamate + Ammonia <=> ADP + Orthophosphate + L-Glutamine (R00253, EC 6.3.1.2). Catalysed by glutamine synthetase: glnA (PSLF89_179).
L-Glutamine => Ammonia + L-Glutamate. L-Glutamine + H2O <=> L-Glutamate + Ammonia (R00256, EC 3.5.1.2, 6.3.5.5). Catalysed by glutaminase: PSLF89_307; carbamoyl-phosphate synthase large subunit: PSLF89_2913; carbamoyl-phosphate synthase small subunit: PSLF89_2912.
L-Glutamine => Carbamoyl phosphate. 2 ATP + L-Glutamine + HCO3- + H2O <=> 2 ADP + Orthophosphate + L-Glutamate + Carbamoyl phosphate (R00575, EC 6.3.5.5). Catalysed by carbamoyl-phosphate synthase large subunit: PSLF89_2913; carbamoyl-phosphate synthase small subunit: PSLF89_2912.
L-Glutamine => D-Glucosamine 6-phosphate. L-Glutamine + D-Fructose 6-phosphate <=> L-Glutamate + D-Glucosamine 6-phosphate (R00768, EC 2.6.1.16). Catalysed by glutamine---fructose-6-phosphate transaminase (isomerizing): PSLF89_3377, PSLF89_2957.
L-Glutamine => 5-Phosphoribosylamine. 5-Phosphoribosylamine + Diphosphate + L-Glutamate <=> L-Glutamine + 5-Phospho-alpha-D-ribose 1-diphosphate + H2O (R01072, EC 2.4.2.14). Catalysed by amidophosphoribosyltransferase: PSLF89_1952.
(S)-1-Pyrroline-5-carboxylate <=> L-Glutamate. (S)-1-Pyrroline-5-carboxylate + NAD+ + 2 H2O <=> L-Glutamate + NADH + H+ (R00707, EC 1.2.1.88). Catalysed by RHH-type transcriptional regulator, proline utilization regulon repressor / proline dehydrogenase / delta 1-pyrroline-5-carboxylate dehydrogenase: PSLF89_1457.
(S)-1-Pyrroline-5-carboxylate <=> L-Glutamate. (S)-1-Pyrroline-5-carboxylate + NADP+ + 2 H2O <=> L-Glutamate + NADPH + H+ (R00708, EC 1.2.1.88). Catalysed by RHH-type transcriptional regulator, proline utilization regulon repressor / proline dehydrogenase / delta 1-pyrroline-5-carboxylate dehydrogenase: PSLF89_1457.
Pyruvate => L-Alanine. L-Alanine + NAD+ + H2O <=> Pyruvate + Ammonia + NADH + H+ (R00396, EC 1.4.1.1). Catalysed by alanine dehydrogenase: PSLF89_2154.
L-Aspartate => Oxaloacetate. L-Aspartate + H2O + Oxygen <=> Oxaloacetate + Ammonia + Hydrogen peroxide (R00357, EC 1.4.3.16). Catalysed by L-aspartate oxidase: PSLF89_2602.
L-Aspartate => N6-(1,2-Dicarboxyethyl)-AMP. GTP + IMP + L-Aspartate <=> GDP + Orthophosphate + N6-(1,2-Dicarboxyethyl)-AMP (R01135, EC 6.3.4.4). Catalysed by adenylosuccinate synthase: PSLF89_1977.
N6-(1,2-Dicarboxyethyl)-AMP => Fumarate. N6-(1,2-Dicarboxyethyl)-AMP <=> Fumarate + AMP (R01083, EC 4.3.2.2). Catalysed by adenylosuccinate lyase: PSLF89_593.
L-Aspartate => N-Carbamoyl-L-aspartate. Carbamoyl phosphate + L-Aspartate <=> Orthophosphate + N-Carbamoyl-L-aspartate (R01397, EC 2.1.3.2). Catalysed by aspartate carbamoyltransferase catalytic subunit: PSLF89_2914.
